N-acetylmuramate degradation in Enterobacter genomosp. O

Class: Amino-sugar metabolism. Proteins placed by automatic annotation (unreviewed entries).

Member: N-acetylmuramic acid 6-phosphate etherase (EC 4.2.1.126). Genes: murQ (AWI28_22325, A0A0X4EHD1)
  N-acetyl-D-muramate 6-phosphate + H2O = N-acetyl-D-glucosamine 6-phosphate + (R)-lactate [RHEA:26410]
